Valine, leucine and isoleucine biosynthesis in Aspergillus oryzae
Subsystem of panAsp_v1 (panAsp-GEM), a genome-scale metabolic model of Aspergillus oryzae. It holds 6 reactions and 2 genes.

1. pyruvate:pyruvate acetaldehydetransferase (decarboxylating);, EC 2.2.1.6
   CO2 + (S)-2-Acetolactate <=> 2 pyruvate  (cytoplasm)
   Genes: cluster_6221
   Note: Added from OtherAsp via addRxnsAndMets()

2. pyruvate:2-oxobutanoate acetaldehydetransferase (decarboxylating), EC 2.2.1.6
   2-oxobutanoate + pyruvate <=> CO2 + (S)-2-Aceto-2-hydroxybutanoate  (cytoplasm)
   Genes: cluster_6221
   Note: Added from OtherAsp via addRxnsAndMets()

3. OtherAsp_R01652, EC 1.1.1.85
   CO2 + 4-Methyl-2-oxopentanoate <=> (2S)-2-isopropyl-3-oxosuccinate  (cytoplasm)
   Note: Added from OtherAsp via addRxnsAndMets()

4. L-Leucine:2-oxoglutarate aminotransferase, EC 2.6.1.6, 2.6.1.42, 2.6.1.67
   2-oxoglutarate + L-leucine <=> L-glutamate + 4-Methyl-2-oxopentanoate  (peroxisome)
   Genes: cluster_11166
   Note: Added from OtherAsp via addRxnsAndMets()

5. L-Valine:2-oxoglutarate aminotransferase, EC 2.6.1.6, 2.6.1.42
   2-oxoglutarate + L-valine <=> L-glutamate + (R)-3-methyl-2-oxobutanoate  (peroxisome)
   Genes: cluster_11166
   Note: Added from OtherAsp via addRxnsAndMets()

6. L-Isoleucine:2-oxoglutarate aminotransferase, EC 2.6.1.42
   2-oxoglutarate + L-isoleucine <=> L-glutamate + (S)-3-Methyl-2-oxopentanoic acid  (peroxisome)
   Genes: cluster_11166
   Note: Added from OtherAsp via addRxnsAndMets()